Organism: Magnolia biondii
Source: MapMan bin assignment (PLAZA 5.0)

Genes assigned to this bin (3):
- MBI14_g12130_MAGBIO
- MBI14_g12131_MAGBIO
- MBI19_g32770_MAGBIO

MapMan bin: DNA damage response > homologous recombination repair (HR) > repair factor (MDC1)
Identifier: 14.3.5
Parent bin: DNA damage response > homologous recombination repair (HR)
